Glutamate metabolism in Clostridium hylemonae DSM 15053
Subsystem of AGORA2 Clostridium hylemonae DSM 15053, a genome-scale metabolic model of Clostridium hylemonae DSM 15053, version 2.01. It holds 8 reactions and 16 genes.

1. D-alanine transaminase (ALATA_D), EC 2.6.1.21
   2-Oxoglutarate + D-alanine <=> D-Glutamate + Pyruvate  (cytosol)
   Genes: 553973.6.peg.3123

2. glutamate racemase (GLUR), EC 5.1.1.3
   D-Glutamate <=> L-glutamate  (cytosol)
   Genes: 553973.6.3310.peg

3. Glutamine Synthetase (GLNS), EC 6.3.1.2
   ATP + L-glutamate + Ammonium => ADP + L-glutamine + H+ + phosphate  (cytosol)
   Genes: 553973.6.1163_19.peg or 553973.6.999_18.peg

4. L-Glutamate:NADP+ oxidoreductase (transaminating) (GLUOX), EC 1.4.1.13
   2 L-glutamate + NADP+ <=> 2-Oxoglutarate + L-glutamine + H+ + NADPH  (cytosol)
   Genes: (553973.6.peg.183 and 553973.6.peg.1836 and 553973.6.peg.1837 and 553973.6.peg.2197) or (553973.6.peg.183 and 553973.6.peg.2114) or (553973.6.peg.183 and 553973.6.peg.2197) or (553973.6.peg.1836 and 553973.6.peg.1837 and 553973.6.peg.2114)

5. glutamate dehydrogenase (NADP) (GLUDy), EC 1.4.1.4
   L-glutamate + H2O + NADP+ <=> 2-Oxoglutarate + H+ + NADPH + Ammonium  (cytosol)
   Genes: 553973.6.2686_8.peg or 553973.6.852.peg

6. glutamate synthase (NADH2) (GLUSx), EC 1.4.1.13
   2-Oxoglutarate + L-glutamine + H+ + NADH => 2 L-glutamate + NAD+  (cytosol)
   Genes: 553973.6.183_2.peg or 553973.6.1836_1.peg or 553973.6.1837_2.peg or 553973.6.2114_1.peg or 553973.6.2197_1.peg

7. glutamate dehydrogenase (NAD) (GLUDxi), EC 1.4.1.4
   L-glutamate + H2O + NAD+ => 2-Oxoglutarate + H+ + NADH + Ammonium  (cytosol)
   Genes: 553973.6.852.peg

8. glutamate synthase (NADPH) (GLUSy), EC 1.4.1.13
   2-Oxoglutarate + L-glutamine + H+ + NADPH => 2 L-glutamate + NADP+  (cytosol)
   Genes: (553973.6.peg.1836 or 553973.6.peg.2114 or 553973.6.peg.2197) and (553973.6.peg.183 or 553973.6.peg.1837)